Lipoprotein biosynthesis (diacylglyceryl transfer) in Gordonia aichiensis NBRC 108223

Class: Protein modification. Proteins placed by automatic annotation (unreviewed entries).

Member: phosphatidylglycerol--prolipoprotein diacylglyceryl transferase (EC 2.5.1.145). Genes: lgt (GOACH_30_00250, L7KQ72)
  L-cysteinyl-[prolipoprotein] + a 1,2-diacyl-sn-glycero-3-phospho-(1'-sn-glycerol) = an S-1,2-diacyl-sn-glyceryl-L-cysteinyl-[prolipoprotein] + sn-glycerol 1-phosphate + H(+) [RHEA:56712]
